Pathway: Valine, leucine and isoleucine biosynthesis - Leopardus geoffroyi (Geoffroy's cat)
KEGG pathway lgf00290
Organism: Leopardus geoffroyi (Geoffroy's cat) (Eukaryotes > Animals > Mammals > Carnivora)
Genes are placed on KEGG's reference pathway by orthology. The organism may not use every step.
Class: Metabolism > Amino acid metabolism

## Reactions
  3-Methyl-2-oxobutanoic acid => L-Valine. L-Valine + 2-Oxoglutarate <=> 3-Methyl-2-oxobutanoic acid + L-Glutamate (R01214, EC 2.6.1.42). Catalysed by branched-chain amino acid aminotransferase: BCAT2 (123578079), BCAT1 (123591731).
  (S)-3-Methyl-2-oxopentanoic acid => L-Isoleucine. L-Isoleucine + 2-Oxoglutarate <=> (S)-3-Methyl-2-oxopentanoic acid + L-Glutamate (R02199, EC 2.6.1.42). Catalysed by branched-chain amino acid aminotransferase: BCAT2, BCAT1.
  L-Threonine => 2-Oxobutanoate. L-Threonine <=> 2-Oxobutanoate + Ammonia (R00996, EC 4.3.1.19). Catalysed by L-serine/L-threonine ammonia-lyase: SDSL (123587641), SDS (123588566).
  L-Leucine <=> 4-Methyl-2-oxopentanoate. L-Leucine + 2-Oxoglutarate <=> 4-Methyl-2-oxopentanoate + L-Glutamate (R01090, EC 2.6.1.42). Catalysed by branched-chain amino acid aminotransferase: BCAT2, BCAT1.
